Glycogen metabolism in Mystacornis crossleyi

Class: Glycan biosynthesis. Proteins placed by automatic annotation (unreviewed entries).

Other members. Genes: Phka2 (MYSCRO_R01827, A0A7L2S3I9), Phkb (MYSCRO_R02006, A0A7L2SLC1)
